Organism: Gossypium hirsutum
Source: MapMan bin assignment (PLAZA 5.0)

Genes assigned to this bin (8):
Gohir.D08G265300, Gohir.D05G029700, Gohir.D06G068900, Gohir.D13G199900, Gohir.A13G194100, Gohir.A05G027900, Gohir.A06G070300, Gohir.A08G244400

MapMan bin: Protein biosynthesis > ribosome biogenesis > large ribosomal subunit (LSU) > LSU proteome > component RPL31
Identifier: 17.1.2.1.32
Parent bin: Protein biosynthesis > ribosome biogenesis > large ribosomal subunit (LSU) > LSU proteome
